Phytoene biosynthesis in Hyaloscypha bicolor E

Class: Carotenoid biosynthesis. Proteins placed by automatic annotation (unreviewed entries).

Sub-pathway: all-trans-phytoene from geranylgeranyl diphosphate
Step 1 of 1: 15-cis-phytoene synthase (EC 2.5.1.32); lycopene beta-cyclase (EC 5.5.1.19). Genes: K444DRAFT_618750 (A0A2J6SU39)
  2 (2E,6E,10E)-geranylgeranyl diphosphate = 15-cis-phytoene + 2 diphosphate [RHEA:34475]
  all-trans-lycopene = gamma-carotene [RHEA:32219]
  gamma-carotene = all-trans-beta-carotene [RHEA:32239]
